Organism: Musa balbisiana. Proteins placed by automatic annotation (unreviewed entries).

Sub-pathway: (R)-pantoate from 3-methyl-2-oxobutanoate
Step 1 of 2: 3-methyl-2-oxobutanoate hydroxymethyltransferase (EC 2.1.2.11). Genes: C4D60_Mb10t15160 (A0A4S8IY46)
  (6R)-5,10-methylene-5,6,7,8-tetrahydrofolate + 3-methyl-2-oxobutanoate + H2O = 2-dehydropantoate + (6S)-5,6,7,8-tetrahydrofolate [RHEA:11824]

Sub-pathway: (R)-pantothenate from (R)-pantoate and beta-alanine
Step 1 of 1: pantoate--beta-alanine ligase (AMP-forming) (EC 6.3.2.1). Genes: C4D60_Mb07t26010 (A0A4S8JI21)
  (R)-pantoate + beta-alanine + ATP = (R)-pantothenate + AMP + diphosphate + H(+) [RHEA:10912]

Pathway: (R)-pantothenate biosynthesis (cofactor biosynthesis) in Musa balbisiana.
